A KEGG organism pathway
Organism: Gilvimarinus sp. DA14 (Prokaryotes > Bacteria > other Gammaproteobacteria > Gilvimarinus)
Derived from the reference map by orthology, which does not show that the pathway is active here.
Only part of this genome's gene assignments is listed here.

## Reaction sequence 1 (genes listed for only part of it)
Step 1: D-Galactose <=> alpha-D-Galactose (R10619, EC 5.1.3.3). Catalysed by aldose 1-epimerase: NHM04_09520.
Step 2: alpha-D-Galactose => alpha-D-Galactose 1-phosphate. ATP + alpha-D-Galactose <=> ADP + alpha-D-Galactose 1-phosphate (R01092, EC 2.7.1.6). Catalysed by galactokinase: galK (NHM04_16985).
Step 3: alpha-D-Galactose 1-phosphate + UDP-glucose <=> UDP-alpha-D-galactose + D-Glucose 1-phosphate. Reaction R00955.
Step 4: UDP-alpha-D-galactose <=> UDP-glucose. UDP-glucose <=> UDP-alpha-D-galactose (R00291, EC 5.1.3.2). Catalysed by UDP-glucose 4-epimerase: galE (NHM04_16975).

## Further reactions
  D-Tagatose 6-phosphate <=> D-Tagatose 1,6-bisphosphate. D-Tagatose 6-phosphate + ATP <=> D-Tagatose 1,6-bisphosphate + ADP (R03236, EC 2.7.1.11). Catalysed by ATP-dependent phosphofructokinase / diphosphate-dependent phosphofructokinase: NHM04_00960.
  D-Galactose <=> D-Tagatose (R13545, EC 5.3.1.4). Catalysed by L-arabinose isomerase: araA (NHM04_07235).
  alpha-D-Glucose <=> alpha-D-Glucose 6-phosphate. ATP + alpha-D-Glucose <=> ADP + alpha-D-Glucose 6-phosphate (R01786, EC 2.7.1.2). Catalysed by glucokinase: glk (NHM04_16805).
  Sucrose => D-Glucose + D-Fructose. Sucrose + H2O <=> D-Fructose + D-Glucose (R00801, EC 3.2.1.20). Catalysed by alpha-glucosidase: NHM04_08720.
  D-Glucose 1-phosphate <=> UDP-glucose. UTP + D-Glucose 1-phosphate <=> Diphosphate + UDP-glucose (R00289, EC 2.7.7.9). Catalysed by UTP--glucose-1-phosphate uridylyltransferase: galU (NHM04_02845).
  D-Glucose 1-phosphate <=> alpha-D-Glucose 6-phosphate (R00959, EC 5.4.2.2). Catalysed by phosphomannomutase / phosphoglucomutase: NHM04_12160.

The pathway described above: Galactose metabolism - Gilvimarinus sp. DA14
KEGG pathway gil00052
Class: Metabolism > Carbohydrate metabolism

## Modules complete in this genome
  Galactose degradation, Leloir pathway, galactose => alpha-D-glucose-1P (M00632)
  UDP-Gal biosynthesis, Gal => UDP-Gal (M00554)
